Alanine, aspartate and glutamate metabolism - Macrococcus sp. IME1552
KEGG pathway macr00250
Organism: Macrococcus sp. IME1552 (Prokaryotes > Bacteria > Bacilli > Macrococcus)
Genes are placed on KEGG's reference pathway by orthology. The organism may not use every step.
Class: Metabolism > Amino acid metabolism

[Reactions]
  Succinate semialdehyde => Succinate. Succinate semialdehyde + NAD+ + H2O <=> Succinate + NADH + H+ (R00713, EC 1.2.1.16). Catalysed by succinate-semialdehyde dehydrogenase / glutarate-semialdehyde dehydrogenase: gabD (BHM04_09465).
  Succinate semialdehyde => Succinate. Succinate semialdehyde + NADP+ + H2O <=> Succinate + NADPH + H+ (R00714, EC 1.2.1.16, 1.2.1.79). Catalysed by succinate-semialdehyde dehydrogenase / glutarate-semialdehyde dehydrogenase: gabD.
  L-Glutamate <=> Ammonia + 2-Oxoglutarate. L-Glutamate + NAD+ + H2O <=> 2-Oxoglutarate + Ammonia + NADH + H+ (R00243, EC 1.4.1.2). Catalysed by glutamate dehydrogenase: BHM04_06590.
  L-Glutamate => L-Glutamine. ATP + L-Glutamate + Ammonia <=> ADP + Orthophosphate + L-Glutamine (R00253, EC 6.3.1.2). Catalysed by glutamine synthetase: BHM04_04545.
  L-Glutamine => Ammonia + L-Glutamate. L-Glutamine + H2O <=> L-Glutamate + Ammonia (R00256, EC 3.5.1.2, 6.3.5.5). Catalysed by carbamoyl-phosphate synthase large subunit: BHM04_05575; carbamoyl-phosphate synthase small subunit: BHM04_05580; phosphoribosylformylglycinamidine synthase subunit PurQ / glutaminase: BHM04_06035.
  L-Glutamine => Carbamoyl phosphate. 2 ATP + L-Glutamine + HCO3- + H2O <=> 2 ADP + Orthophosphate + L-Glutamate + Carbamoyl phosphate (R00575, EC 6.3.5.5). Catalysed by carbamoyl-phosphate synthase large subunit: BHM04_05575; carbamoyl-phosphate synthase small subunit: BHM04_05580.
  2-Oxoglutaramate => 2-Oxoglutarate. 2-Oxoglutaramate + H2O <=> 2-Oxoglutarate + Ammonia (R00269, EC 3.5.1.3). Catalysed by omega-amidase: BHM04_00365.
  L-Glutamine => D-Glucosamine 6-phosphate. L-Glutamine + D-Fructose 6-phosphate <=> L-Glutamate + D-Glucosamine 6-phosphate (R00768, EC 2.6.1.16). Catalysed by glutamine---fructose-6-phosphate transaminase (isomerizing): BHM04_08205.
  L-Glutamine => 5-Phosphoribosylamine. 5-Phosphoribosylamine + Diphosphate + L-Glutamate <=> L-Glutamine + 5-Phospho-alpha-D-ribose 1-diphosphate + H2O (R01072, EC 2.4.2.14). Catalysed by amidophosphoribosyltransferase: BHM04_06025.
  (S)-1-Pyrroline-5-carboxylate <=> L-Glutamate. (S)-1-Pyrroline-5-carboxylate + NAD+ + 2 H2O <=> L-Glutamate + NADH + H+ (R00707, EC 1.2.1.88). Catalysed by 1-pyrroline-5-carboxylate dehydrogenase: BHM04_06600.
  (S)-1-Pyrroline-5-carboxylate <=> L-Glutamate. (S)-1-Pyrroline-5-carboxylate + NADP+ + 2 H2O <=> L-Glutamate + NADPH + H+ (R00708, EC 1.2.1.88). Catalysed by 1-pyrroline-5-carboxylate dehydrogenase: BHM04_06600.
  Pyruvate => L-Alanine. L-Alanine + NAD+ + H2O <=> Pyruvate + Ammonia + NADH + H+ (R00396, EC 1.4.1.1). Catalysed by alanine dehydrogenase: BHM04_01985.
  2-Oxosuccinamate => Oxaloacetate. 2-Oxosuccinamate + H2O <=> Oxaloacetate + Ammonia (R00348, EC 3.5.1.3). Catalysed by omega-amidase: BHM04_00365.
  L-Aspartate <=> Oxaloacetate. L-Aspartate + 2-Oxoglutarate <=> Oxaloacetate + L-Glutamate (R00355, EC 2.6.1.1). Catalysed by aspartate aminotransferase: BHM04_03595.
  L-Aspartate => Oxaloacetate. L-Aspartate + H2O + Oxygen <=> Oxaloacetate + Ammonia + Hydrogen peroxide (R00357, EC 1.4.3.16). Catalysed by L-aspartate oxidase: BHM04_08460.
  L-Asparagine => L-Aspartate. L-Asparagine + H2O <=> L-Aspartate + Ammonia (R00485, EC 3.5.1.1). Catalysed by L-asparaginase: BHM04_03445.
  L-Aspartate => N6-(1,2-Dicarboxyethyl)-AMP. GTP + IMP + L-Aspartate <=> GDP + Orthophosphate + N6-(1,2-Dicarboxyethyl)-AMP (R01135, EC 6.3.4.4). Catalysed by adenylosuccinate synthase: BHM04_10595.
  N6-(1,2-Dicarboxyethyl)-AMP => Fumarate. N6-(1,2-Dicarboxyethyl)-AMP <=> Fumarate + AMP (R01083, EC 4.3.2.2). Catalysed by adenylosuccinate lyase: BHM04_00435.
  L-Aspartate => N-Carbamoyl-L-aspartate. Carbamoyl phosphate + L-Aspartate <=> Orthophosphate + N-Carbamoyl-L-aspartate (R01397, EC 2.1.3.2). Catalysed by aspartate carbamoyltransferase catalytic subunit: BHM04_05590.
  L-Aspartate => N-(L-Arginino)succinate. ATP + L-Citrulline + L-Aspartate <=> AMP + Diphosphate + N-(L-Arginino)succinate (R01954, EC 6.3.4.5). Catalysed by argininosuccinate synthase: BHM04_06575.
  N-(L-Arginino)succinate => Fumarate. N-(L-Arginino)succinate <=> Fumarate + L-Arginine (R01086, EC 4.3.2.1). Catalysed by argininosuccinate lyase: BHM04_06580.
